One subsystem of Gut microbiome atlas model msp_0542, a genome-scale metabolic model of [Clostridiaceae] bacterium CIM:MAG 755 / [Clostridium] sp. CAG:230 (metagenomic species pangenome msp_0542): 20 reactions.
The model file names no subsystems; reactions are grouped by the subsystem or pathway that their identifiers have in BiGG, VMH, KEGG or MetaCyc, so a group may be only a fragment of its pathway.

reaction | equation | compartment | EC | gene rule | PMID
2-Oxoglutaramate amidohydrolase | H2O + 2-Oxoglutaramate -> NH3 + 2-Oxoglutarate | cytosol | 3.5.1.3 | - | -
L-Glutamate:NADP+ oxidoreductase (transaminating) | NADPH + 2-Oxoglutarate + L-Glutamine + H+ -> NADP + 2 L-Glutamate | cytosol | 1.4.1.13 | - | -
L-Glutamate:ammonia ligase (ADP-forming) | ATP + NH3 + L-Glutamate -> ADP + Phosphate + L-Glutamine + H+ | cytosol | 6.3.1.2 | - | -
L-Glutamine amidohydrolase | H2O + L-Glutamine -> NH3 + L-Glutamate | cytosol | 3.5.1.2, 3.5.1.38, 6.3.5.5 | - | -
L-Alanine:2-oxoglutarate aminotransferase | 2-Oxoglutarate + L-Alanine <-> Pyruvate + L-Glutamate | cytosol | 2.6.1.2 | - | -
L-Alanine:glyoxylate aminotransferase | L-Alanine + Glyoxalate <-> Pyruvate + Glycine | cytosol | 2.6.1.44 | - | -
L-Glutamate 1-carboxy-lyase | L-Glutamate + H+ -> CO2 + GABA | cytosol | 4.1.1.15, 4.1.1.19 | - | -
4-Aminobutanoate:2-oxoglutarate aminotransferase | 2-Oxoglutarate + GABA <-> L-Glutamate + 4-Oxobutanoate | cytosol | 2.6.1.19 | - | -
L-Aspartate:2-oxoglutarate aminotransferase | 2-Oxoglutarate + L-Aspartate <-> L-Glutamate + Oxaloacetate | cytosol | 2.6.1.1 | - | -
L-aspartate:L-glutamine amido-ligase (AMP-forming) | H2O + ATP + L-Aspartate + L-Glutamine -> PPi + AMP + L-Glutamate + L-Asparagine | cytosol | 6.3.5.4 | - | -
L-Asparagine amidohydrolase | H2O + L-Asparagine -> NH3 + L-Aspartate | cytosol | 3.5.1.1, 3.5.1.38 | - | -
L-Aspartic acid:oxygen oxidoreductase (deaminating) | H2O + O2 + L-Aspartate -> NH3 + H2O2 + Oxaloacetate | cytosol | 1.4.3.2, 1.4.3.16 | - | -
L-Aspartate:ammonia ligase (AMP-forming) | ATP + NH3 + L-Aspartate -> PPi + AMP + L-Asparagine | cytosol | 6.3.1.1 | - | -
Acetyl-CoA:L-aspartate N-acetyltransferase | Acetyl-CoA + L-Aspartate -> CoA + H+ + N-Acetyl-L-aspartate | cytosol | 2.3.1.17 | - | -
L-Citrulline:L-aspartate ligase (AMP-forming) | ATP + L-Aspartate + Citrulline <-> PPi + AMP + L-Argininosuccinate | cytosol | 6.3.4.5 | - | -
N-(L-Argininosuccinate) arginie-lyase | L-Argininosuccinate -> L-Arginine + Fumarate | cytosol | 4.3.2.1 | - | -
L-Glutamine:D-fructose-6-phosphate aminotransferase (hexose | L-Glutamine + D-fructose-6-phosphate -> L-Glutamate + D-Glucosamine phosphate | cytosol | 2.6.1.16 | - | -
L-Glutamate:NAD+ oxidoreductase (deaminating) | NADH + NH3 + 2-Oxoglutarate + H+ -> H2O + NAD + L-Glutamate | cytosol | 1.4.1.2, 1.4.1.3, 1.4.1.4 | - | -
L-Glutamate:NADP+ oxidoreductase (deaminating) | NADPH + NH3 + 2-Oxoglutarate + H+ -> H2O + NADP + L-Glutamate | cytosol | 1.4.1.3, 1.4.1.4 | - | -
2-Oxosuccinamate amidohydrolase | H2O + 2-Oxosuccinamate -> NH3 + Oxaloacetate | cytosol | 3.5.1.3 | - | -

Subsystem: Alanine, aspartate and glutamate metabolism